Pyrimidine metabolism - Roseomonas marmotae
KEGG pathway rmt00240
Organism: Roseomonas marmotae (Prokaryotes > Bacteria > Alphaproteobacteria > Roseomonas)
The steps and any description are KEGG's general ones. This genome's genes are matched to them by orthology.
Class: Metabolism > Nucleotide metabolism

[Pyrimidine deoxyribonucleotide biosynthesis, UDP => dTTP (module M00938, complete in this genome)]
(1) UDP => dUDP. dUDP + Thioredoxin disulfide + H2O <=> Thioredoxin + UDP (R02018, EC 1.17.4.1). Catalysed by ribonucleoside-diphosphate reductase alpha chain: IAI58_05435; ribonucleoside-diphosphate reductase beta chain: IAI58_05450.
(2) dUDP <=> dUTP. ATP + dUDP <=> ADP + dUTP (R02331, EC 2.7.4.6). Catalysed by nucleoside-diphosphate kinase: ndk (IAI58_01650).
(3) dUTP => dUMP. dUTP + H2O <=> dUMP + Diphosphate (R02100, EC 3.6.1.23). Catalysed by dUTP diphosphatase: dut (IAI58_01740).
(4) dUMP => dTMP. 5,10-Methylenetetrahydrofolate + dUMP + NADPH + H+ <=> Tetrahydrofolate + dTMP + NADP+ (R06613, EC 2.1.1.148). Catalysed by thymidylate synthase (FAD): IAI58_08865.
(5) dTMP => dTDP. ATP + dTMP <=> ADP + dTDP (R02094, EC 2.7.4.9). Catalysed by dTMP kinase: tmk (IAI58_11250).
(6) dTDP <=> dTTP. ATP + dTDP <=> ADP + dTTP (R02093, EC 2.7.4.6). Catalysed by nucleoside-diphosphate kinase: ndk.

[Pyrimidine ribonucleotide biosynthesis, UMP => UDP/UTP,CDP/CTP (module M00052, complete in this genome)]
(1) UMP <=> UDP. ATP + UMP <=> ADP + UDP (R00158, EC 2.7.4.22). Catalysed by uridylate kinase: IAI58_09850.
(2) UDP <=> UTP. ATP + UDP <=> ADP + UTP (R00156, EC 2.7.4.6). Catalysed by nucleoside-diphosphate kinase: ndk.
(3) UTP => CTP. ATP + UTP + Ammonia <=> ADP + Orthophosphate + CTP (R00571, EC 6.3.4.2). Catalysed by CTP synthase: IAI58_09990. Alternatively: ATP + UTP + L-Glutamine + H2O <=> ADP + Orthophosphate + CTP + L-Glutamate (R00573, EC 6.3.4.2). Catalysed by CTP synthase: IAI58_09990.
(4) CTP <=> CDP. ATP + CDP <=> ADP + CTP (R00570, EC 2.7.4.6). Catalysed by nucleoside-diphosphate kinase: ndk.

[Deoxyribonucleotide biosynthesis, ADP/GDP/CDP/UDP => dATP/dGTP/dCTP/dUTP (module M00053, complete in this genome)]
(1) ADP => dADP. dADP + Thioredoxin disulfide + H2O <=> Thioredoxin + ADP (R02017, EC 1.17.4.1). Catalysed by ribonucleoside-diphosphate reductase alpha chain: IAI58_05435; ribonucleoside-diphosphate reductase beta chain: IAI58_05450.
(2) dADP => dATP. ATP + dADP <=> ADP + dATP (R01137, EC 2.7.4.6). Catalysed by nucleoside-diphosphate kinase: ndk.
(3) New starting compound: GDP => dGDP. dGDP + Thioredoxin disulfide + H2O <=> GDP + Thioredoxin (R02019, EC 1.17.4.1). Catalysed by ribonucleoside-diphosphate reductase alpha chain: IAI58_05435; ribonucleoside-diphosphate reductase beta chain: IAI58_05450.
(4) dGDP => dGTP. ATP + dGDP <=> ADP + dGTP (R01857, EC 2.7.4.6). Catalysed by nucleoside-diphosphate kinase: ndk.
(5) New starting compound: CDP => dCDP. dCDP + Thioredoxin disulfide + H2O <=> Thioredoxin + CDP (R02024, EC 1.17.4.1). Catalysed by ribonucleoside-diphosphate reductase alpha chain: IAI58_05435; ribonucleoside-diphosphate reductase beta chain: IAI58_05450.
(6) dCDP <=> dCTP. ATP + dCDP <=> ADP + dCTP (R02326, EC 2.7.4.6). Catalysed by nucleoside-diphosphate kinase: ndk.
(7) New starting compound: UDP => dUDP. Reaction R02018 (IAI58_05435, IAI58_05450), as in step 1 of module M00938.
(8) dUDP <=> dUTP. Reaction R02331 (ndk), as in step 2 of module M00938.

[De novo pyrimidine biosynthesis, glutamine (+ PRPP) => UMP (module M00051, partly present)]
(1) L-Glutamine => Carbamoyl phosphate. 2 ATP + L-Glutamine + HCO3- + H2O <=> 2 ADP + Orthophosphate + L-Glutamate + Carbamoyl phosphate (R00575, EC 6.3.5.5). Catalysed by carbamoyl-phosphate synthase large subunit: carB (IAI58_07970); carbamoyl-phosphate synthase small subunit: carA (IAI58_07980).
(2) Carbamoyl phosphate => N-Carbamoyl-L-aspartate. Carbamoyl phosphate + L-Aspartate <=> Orthophosphate + N-Carbamoyl-L-aspartate (R01397, EC 2.1.3.2). Catalysed by aspartate carbamoyltransferase catalytic subunit: IAI58_11675.
(3) N-Carbamoyl-L-aspartate <=> (S)-Dihydroorotate. (S)-Dihydroorotate + H2O <=> N-Carbamoyl-L-aspartate (R01993, EC 3.5.2.3). Catalysed by dihydroorotase: IAI58_06755, IAI58_11680.
(4) (S)-Dihydroorotate <=> Orotate. (S)-Dihydroorotate + Quinone <=> Orotate + Hydroquinone (R01868, EC 1.3.5.2). Catalysed by dihydroorotate dehydrogenase: IAI58_07055. Alternatively: (S)-Dihydroorotate + NAD+ <=> Orotate + H+ + NADH (R01869, EC 1.3.1.14). Catalysed by dihydroorotate dehydrogenase electron transfer subunit: IAI58_21355; dihydroorotate dehydrogenase (NAD+) catalytic subunit: IAI58_21360.
(5) Orotate + 5-Phospho-alpha-D-ribose 1-diphosphate <=> Orotidine 5'-phosphate. Orotidine 5'-phosphate + Diphosphate <=> Orotate + 5-Phospho-alpha-D-ribose 1-diphosphate (R01870, EC 2.4.2.10). Catalysed by orotate phosphoribosyltransferase: IAI58_14780, IAI58_21370.
(6) Orotidine 5'-phosphate => UMP. Orotidine 5'-phosphate <=> UMP + CO2 (R00965, EC 4.1.1.23). Catalysed by orotidine-5'-phosphate decarboxylase: pyrF (IAI58_00410).

[Further reactions]
- 3-Ureidopropionate => beta-Alanine. 3-Ureidopropionate + H2O <=> beta-Alanine + CO2 + Ammonia (R00905, EC 3.5.1.6). Catalysed by beta-ureidopropionase / N-carbamoyl-L-amino-acid hydrolase: IAI58_08385, IAI58_09400, IAI58_11805, IAI58_11870, IAI58_17505, IAI58_21365.
- (R)-3-Ureidoisobutyrate => (R)-3-Amino-2-methylpropanoate. (R)-3-Ureidoisobutyrate + H2O <=> (R)-3-Amino-2-methylpropanoate + CO2 + Ammonia (R04666, EC 3.5.1.6). Catalysed by beta-ureidopropionase / N-carbamoyl-L-amino-acid hydrolase: IAI58_08385, IAI58_09400, IAI58_11805, IAI58_11870, IAI58_17505, IAI58_21365.
- Uracil => (Z)-3-Ureidoacrylate peracid. Uracil + Reduced FMN + Oxygen <=> (Z)-3-Ureidoacrylate peracid + FMN (R09936, EC 1.14.99.46). Catalysed by pyrimidine oxygenase: rutA (IAI58_12850).
- (Z)-3-Ureidoacrylate peracid => (Z)-3-Peroxyaminoacrylate. (Z)-3-Ureidoacrylate peracid + H2O <=> (Z)-3-Peroxyaminoacrylate + Carbamate (R09947, EC 3.5.1.110). Catalysed by ureidoacrylate peracid hydrolase: IAI58_21490.
- 3-Oxopropanoate => 3-Hydroxypropanoate. 3-Hydroxypropanoate + NADP+ <=> 3-Oxopropanoate + NADPH + H+ (R09289, EC 1.1.1.-). Catalysed by 3-hydroxypropanoate dehydrogenase: IAI58_04205; 3-hydroxy acid dehydrogenase / malonic semialdehyde reductase: ydfG (IAI58_07080).
- Uracil => UMP. UMP + Diphosphate <=> Uracil + 5-Phospho-alpha-D-ribose 1-diphosphate (R00966, EC 2.4.2.9). Catalysed by uracil phosphoribosyltransferase: upp (IAI58_21160).
- UMP => Uridine. UMP + H2O <=> Uridine + Orthophosphate (R00963, EC 3.1.3.5). Catalysed by 5'-nucleotidase / UDP-sugar diphosphatase: IAI58_04235.
- dUMP => dUDP. ATP + dUMP <=> ADP + dUDP (R02098, EC 2.7.4.9). Catalysed by dTMP kinase: tmk.
- dUMP => Deoxyuridine. dUMP + H2O <=> Deoxyuridine + Orthophosphate (R02102, EC 3.1.3.5). Catalysed by 5'-nucleotidase / UDP-sugar diphosphatase: IAI58_04235.
- dTMP => Thymidine. dTMP + H2O <=> Thymidine + Orthophosphate (R01569, EC 3.1.3.5). Catalysed by 5'-nucleotidase / UDP-sugar diphosphatase: IAI58_04235.
- dTTP => dTMP. dTTP + H2O <=> dTMP + Diphosphate (R11323, EC 3.6.1.9, 3.6.1.-). Catalysed by nucleoside triphosphate diphosphatase: mazG (IAI58_11225); nucleoside triphosphate pyrophosphatase: IAI58_02910, maf (IAI58_07760).
- Ureidoacrylate => Aminoacrylate + Carbamate. Ureidoacrylate + H2O <=> Aminoacrylate + Carbamate (R09980, EC 3.5.1.110). Catalysed by ureidoacrylate peracid hydrolase: IAI58_21490.
- UTP => UMP. UTP + H2O <=> UMP + Diphosphate (R00662, EC 3.6.1.9, 3.6.1.-). Catalysed by nucleoside triphosphate diphosphatase: mazG; nucleoside triphosphate pyrophosphatase: IAI58_02910, maf.
- CTP => CMP. CTP + H2O <=> CMP + Diphosphate (R00515, EC 3.6.1.9, 3.6.1.-). Catalysed by nucleoside triphosphate diphosphatase: mazG; nucleoside triphosphate pyrophosphatase: IAI58_02910, maf.
- CMP => Cytidine. CMP + H2O <=> Cytidine + Orthophosphate (R00511, EC 3.1.3.5). Catalysed by 5'-nucleotidase / UDP-sugar diphosphatase: IAI58_04235.
- CMP <=> CDP. ATP + CMP <=> ADP + CDP (R00512, EC 2.7.4.25). Catalysed by CMP/dCMP kinase: IAI58_02800.
- dCMP => dUMP. dCMP + H2O <=> dUMP + Ammonia (R01663, EC 3.5.4.12). Catalysed by dCMP deaminase: IAI58_07560.
- dCMP => Deoxycytidine. dCMP + H2O <=> Deoxycytidine + Orthophosphate (R01664, EC 3.1.3.5). Catalysed by 5'-nucleotidase / UDP-sugar diphosphatase: IAI58_04235.
- dCMP <=> dCDP. ATP + dCMP <=> ADP + dCDP (R01665, EC 2.7.4.25). Catalysed by CMP/dCMP kinase: IAI58_02800.
- 2'-Deoxy-5-hydroxymethylcytidine-5'-diphosphate => 2'-Deoxy-5-hydroxymethylcytidine-5'-triphosphate. 2'-Deoxy-5-hydroxymethylcytidine-5'-diphosphate + ATP <=> 2'-Deoxy-5-hydroxymethylcytidine-5'-triphosphate + ADP (R00139, EC 2.7.4.6). Catalysed by nucleoside-diphosphate kinase: ndk.
- dCTP => dUTP. dCTP + H2O <=> dUTP + Ammonia (R02325, EC 3.5.4.13). Catalysed by dCTP deaminase: IAI58_07785.
- 2',3'-Cyclic UMP => 3'-UMP. 2',3'-Cyclic UMP + H2O <=> 3'-UMP (R03538, EC 3.1.4.16). Catalysed by 2',3'-cyclic-nucleotide 2'-phosphodiesterase: IAI58_12040.
- 2',3'-Cyclic CMP => 3'-CMP. 2',3'-Cyclic CMP + H2O <=> 3'-CMP (R03929, EC 3.1.4.16). Catalysed by 2',3'-cyclic-nucleotide 2'-phosphodiesterase: IAI58_12040.

[Compounds on the reference map, across all species]
UDP; DNA; RNA; CMP; CTP; L-Glutamine; UTP; Urea; beta-Alanine; UMP; Uracil; CDP; 5-Phospho-alpha-D-ribose 1-diphosphate; Carbamoyl phosphate; Thymine; Thymidine; 3-Oxopropanoate; dCMP; Orotate; Uridine; (S)-Dihydroorotate; dTDP; dTMP; dUMP; Cytosine; Malonate; 5,6-Dihydrouracil; N-Carbamoyl-L-aspartate; dCTP; dTTP; dUTP; Cytidine; Deoxyuridine; 2-Deoxy-D-ribose 1-phosphate; dCDP; Barbiturate; Deoxycytidine; 3',5'-Cyclic CMP; 3-Hydroxypropanoate; Orotidine 5'-phosphate; Pseudouridine 5'-phosphate; (R)-3-Amino-2-methylpropanoate; dUDP; 3'-UMP; Carbamate; Pseudouridine; Methylmalonate; 2',3'-Cyclic CMP; 2',3'-Cyclic UMP; 5-Methylcytosine; 3-Ureidopropionate; 5-Hydroxymethyldeoxycytidylate; 5-Methylbarbiturate; 3'-CMP; P1,P4-Bis(5'-uridyl) tetraphosphate; 2'-Deoxy-5-hydroxymethylcytidine-5'-diphosphate; 2'-Deoxy-5-hydroxymethylcytidine-5'-triphosphate; 3-Oxo-3-ureidopropanoate; (Z)-3-Ureidoacrylate peracid; (Z)-3-Peroxyaminoacrylate; Aminoacrylate; Ureidoacrylate; 3-Oxo-3-ureidoisobutyrate; (R)-5,6-Dihydrothymine; (R)-3-Ureidoisobutyrate; 3',5'-Cyclic UMP

[Modules complete in this genome]
- Pyrimidine ribonucleotide biosynthesis, UMP => UDP/UTP,CDP/CTP (M00052)
- Deoxyribonucleotide biosynthesis, ADP/GDP/CDP/UDP => dATP/dGTP/dCTP/dUTP (M00053)
- Pyrimidine deoxyribonucleotide biosynthesis, UDP => dTTP (M00938)

[Related pathways]
- Pentose phosphate pathway; Arginine biosynthesis; Alanine, aspartate and glutamate metabolism; Valine, leucine and isoleucine degradation; beta-Alanine metabolism
